Pathway: Glycerophospholipid metabolism - Qipengyuania citrea
KEGG pathway qci00564
Organism: Qipengyuania citrea (Prokaryotes > Bacteria > Alphaproteobacteria > Qipengyuania)
Derived from the reference map by orthology, which does not show that the pathway is active here.
Class: Metabolism > Lipid metabolism

## Phosphatidylethanolamine (PE) biosynthesis, PA => PS => PE (module M00093, complete in this genome)
1. Phosphatidate => CDP-diacylglycerol. CTP + Phosphatidate <=> Diphosphate + CDP-diacylglycerol (R01799, EC 2.7.7.41). Catalysed by phosphatidate cytidylyltransferase: NCF85_08755.
2. CDP-diacylglycerol => Phosphatidylserine. CDP-diacylglycerol + L-Serine <=> CMP + Phosphatidylserine (R01800, EC 2.7.8.8). Catalysed by CDP-diacylglycerol---serine O-phosphatidyltransferase: NCF85_08795.
3. Phosphatidylserine => Phosphatidylethanolamine. Phosphatidylserine <=> Phosphatidylethanolamine + CO2 (R02055, EC 4.1.1.65). Catalysed by phosphatidylserine decarboxylase: NCF85_08800, asd (NCF85_11310).

## Further reactions
sn-Glycero-3-phosphocholine => sn-Glycerol 3-phosphate + Choline. sn-Glycero-3-phosphocholine + H2O <=> Choline + sn-Glycerol 3-phosphate (R01030, EC 3.1.4.46). Catalysed by glycerophosphoryl diester phosphodiesterase: NCF85_12470.
sn-Glycerol 3-phosphate <=> Glycerone phosphate. sn-Glycerol 3-phosphate + NAD+ <=> Glycerone phosphate + NADH + H+ (R00842, EC 1.1.1.94). Catalysed by glycerol-3-phosphate dehydrogenase (NAD(P)+): NCF85_09780.
1-Acyl-sn-glycerol 3-phosphate => Phosphatidate. Phosphatidate + CoA <=> 1-Acyl-sn-glycerol 3-phosphate + Acyl-CoA (R02241, EC 2.3.1.51). Catalysed by 1-acyl-sn-glycerol-3-phosphate acyltransferase: NCF85_00280, NCF85_00295.
sn-Glycerol 3-phosphate <=> Glycerone phosphate. sn-Glycerol 3-phosphate + NADP+ <=> Glycerone phosphate + NADPH + H+ (R00844, EC 1.1.1.94). Catalysed by glycerol-3-phosphate dehydrogenase (NAD(P)+): NCF85_09780.
sn-Glycerol 3-phosphate <=> Glycerone phosphate. sn-Glycerol 3-phosphate + FAD <=> Glycerone phosphate + FADH2 (R00848, EC 1.1.5.3). Catalysed by glycerol-3-phosphate dehydrogenase: glpD (NCF85_00120).
sn-Glycerol 3-phosphate => 1-Acyl-sn-glycerol 3-phosphate. Acyl phosphate + sn-Glycerol 3-phosphate <=> 1-Acyl-sn-glycerol 3-phosphate + Orthophosphate (R12241, EC 2.3.1.275). Catalysed by acyl phosphate:glycerol-3-phosphate acyltransferase: plsY (NCF85_03695).
sn-Glycero-3-phosphoethanolamine => Ethanolamine + sn-Glycerol 3-phosphate. sn-Glycero-3-phosphoethanolamine + H2O <=> Ethanolamine + sn-Glycerol 3-phosphate (R01470, EC 3.1.4.46). Catalysed by glycerophosphoryl diester phosphodiesterase: NCF85_12470.
CDP-diacylglycerol => Phosphatidylglycerophosphate. CDP-diacylglycerol + sn-Glycerol 3-phosphate <=> CMP + Phosphatidylglycerophosphate (R01801, EC 2.7.8.5). Catalysed by CDP-diacylglycerol---glycerol-3-phosphate 3-phosphatidyltransferase: pgsA (NCF85_08580).
Phosphatidylglycerol => Cardiolipin. 2 Phosphatidylglycerol <=> Cardiolipin + Glycerol (R07390, EC 2.7.8.-). Catalysed by cardiolipin synthase A/B: cls (NCF85_07655), NCF85_11140.

## Other genes on the map
NCF85_02170: alpha/beta hydrolase [K01048; EC 3.1.1.5]

## Modules complete in this genome
Phosphatidylethanolamine (PE) biosynthesis, PA => PS => PE (M00093)
